Glutathione biosynthesis in Candida albicans WO-1

Class: Sulfur metabolism. Proteins placed by automatic annotation (unreviewed entries).

Sub-pathway: glutathione from L-cysteine and L-glutamate
Step 1 of 2: glutamate--cysteine ligase (EC 6.3.2.2). Genes: CAWG_00632 (C4YDN5)
  L-cysteine + L-glutamate + ATP = gamma-L-glutamyl-L-cysteine + ADP + phosphate + H(+) [RHEA:13285]
Step 2 of 2: glutathione synthase (EC 6.3.2.3). Genes: CAWG_02125 (C4YMP1)
  gamma-L-glutamyl-L-cysteine + glycine + ATP = glutathione + ADP + phosphate + H(+) [RHEA:13557]
